Metabolic network seed_Seed190304_1 of Fusobacterium nucleatum subsp. nucleatum (strain ATCC 25586 / DSM 15643 / BCRC 10681 / CIP 101130 / JCM 8532 / KCTC 2640 / LMG 13131 / VPI 4355): one group of reactions.

- cobalt-precorrin 5A acylhydrolase (rxn07586): 9 H(+) + Co-precorrin-5B + acetaldehyde <=> Cobalt-precorrin 5 + H2O [cytoplasm]. Genes: peg.1528

Group: Hydrolases: acting on carbon-carbon bonds (EC 3.7)
